A KEGG organism pathway
Organism: Dermacentor albipictus (winter tick) (Eukaryotes > Animals > other Arthropods > Chelicerates)
The steps and any description are KEGG's general ones. This genome's genes are matched to them by orthology.

Genes:
  Roc1a (135920182): (RefSeq) RING-box protein 1A [K03868; EC 2.3.2.32]
  Cul4 (135907009): (RefSeq) cullin-4A [K10609]
  135898888: DNA damage-binding protein 1-like [K10610]
  139052448: DNA damage-binding protein 1-like [K10610]
  135919510: DNA damage-binding protein 2-like [K10140]
  Xpc (135902515): (RefSeq) DNA repair protein complementing XP-C cells homolog isoform X1 [K10838]
  135911248: UV excision repair protein RAD23 homolog A-like [K10839]
  135905018: DNA excision repair protein ERCC-8-like [K10570]
  139050107: DNA excision repair protein ERCC-8-like [K10570]
  139048620: DNA excision repair protein ERCC-6-like isoform X1 [K10841]
  135907923: UV-stimulated scaffold protein A-like isoform X1 [K23720]
  Polr2A (139054731): (RefSeq) DNA-directed RNA polymerase II subunit RPB1 [K03006; EC 2.7.7.6]
  Polr2B (135906759): (RefSeq) DNA-directed RNA polymerase II subunit RPB2 [K03010; EC 2.7.7.6]
  Polr2C (135916880): (RefSeq) DNA-directed RNA polymerase II subunit RPB3 [K03011]
  Polr2D (139048089): (RefSeq) DNA-directed RNA polymerase II subunit RPB4 [K03012]
  Polr2E (135921824): (RefSeq) DNA-directed RNA polymerases I, II, and III subunit RPABC1 [K03013]
  Polr2F (135907242): (RefSeq) DNA-directed RNA polymerases I, II, and III subunit RPABC2 [K03014]
  Polr2G (135904746): (RefSeq) DNA-directed RNA polymerase II subunit RPB7 [K03015]
  Polr2H (135914681): (RefSeq) DNA-directed RNA polymerases I, II, and III subunit RPABC3 isoform X1 [K03016]
  Polr2I (139047308): (RefSeq) DNA-directed RNA polymerase II subunit RPB9 isoform X1 [K03017]
  Polr2J (139049568): (RefSeq) DNA-directed RNA polymerase II subunit RPB11-a [K03008]
  Cdk7 (135915119): (RefSeq) cyclin-dependent kinase 7 [K02202; EC 2.7.11.22, 2.7.11.23]
  Mat1 (135904084): (RefSeq) CDK-activating kinase assembly factor MAT1 [K10842]
  CycH (135899983): (RefSeq) cyclin-H [K06634]
  hay (139054703): (RefSeq) general transcription and DNA repair factor IIH helicase/translocase subunit XPB [K10843; EC 5.6.2.4]
  Xpd (139048071): (RefSeq) general transcription and DNA repair factor IIH helicase subunit XPD [K10844; EC 5.6.2.3]
  Tfb1 (135901316): (RefSeq) general transcription factor IIH subunit 1 [K03141]
  Ssl1 (135899867): (RefSeq) general transcription factor IIH subunit 2 [K03142]
  Tfb4 (135900708): (RefSeq) general transcription factor IIH subunit 3 [K03143]
  mrn (135905735): (RefSeq) general transcription factor IIH subunit 4 isoform X1 [K03144]
  Xpac (135907169): (RefSeq) DNA repair protein complementing XP-A cells [K10847]
  RPA1 (135904684): (RefSeq) replication protein [K07466]
  RPA2 (135914760): (RefSeq) replication protein
  135913391: replication protein [K10740]
  mei-9 (135912722): (RefSeq) DNA repair endonuclease XPF [K10848; EC 3.1.-.-]
  Ercc1 (139048904): (RefSeq) DNA excision repair protein ERCC-1 [K10849]
  135914586: uncharacterized protein [K02327; EC 2.7.7.7]
  135914587: uncharacterized protein [K02327; EC 2.7.7.7]
  PolD1 (135915589): (RefSeq) DNA polymerase delta catalytic subunit [K02327; EC 2.7.7.7]
  139046852: DNA polymerase delta catalytic subunit-like [K02327; EC 2.7.7.7]
  139060997: uncharacterized protein [K02327; EC 2.7.7.7]
  PolD2 (135912917): (RefSeq) DNA polymerase delta subunit 2 [K02328]
  135915603: DNA polymerase delta subunit 3-like isoform X1 [K03504]
  139052316: DNA polymerase delta subunit 3-like [K03504]
  PolE1 (135920918): (RefSeq) DNA polymerase epsilon catalytic subunit [K02324; EC 2.7.7.7]
  PolE2 (135898317): (RefSeq) DNA polymerase epsilon subunit 2 [K02325; EC 2.7.7.7]
  Chrac-14 (135908787): (RefSeq) DNA polymerase epsilon subunit 3 [K02326; EC 2.7.7.7]
  PolE4 (135903689): (RefSeq) DNA polymerase epsilon subunit 4 [K03506; EC 2.7.7.7]
  PCNA (135906179): (RefSeq) proliferating cell nuclear antigen [K04802]
  Gnf1 (139056132): (RefSeq) replication factor [K10754]

The pathway described above: Nucleotide excision repair - Dermacentor albipictus (winter tick)
KEGG pathway dalb03420
Class: Genetic Information Processing > Replication and repair
